A KEGG organism pathway
Organism: Olsenella uli (Prokaryotes > Bacteria > Actinomycetota > Olsenella)
Genes are placed on KEGG's reference pathway by orthology. The organism may not use every step.

[Reactions]
CDP-choline + (FucNAc4N)1 (GalNAc)2 (Glc)1 (Rib-ol)1 (P)1 (PP-Und)1 => (Cho)1 (FucNAc4N)1 (GalNAc)2 (Glc)1 (Rib-ol)1 (P)2 (PP-Und)1. CDP-choline + G13199 <=> CMP + G13200 (R12821, EC 2.7.8.-). Catalysed by lipopolysaccharide cholinephosphotransferase: Olsu_0609, Olsu_0585, Olsu_0591.
di-trans,poly-cis-Undecaprenyl diphosphate => di-trans,poly-cis-Undecaprenyl phosphate. di-trans,poly-cis-Undecaprenyl diphosphate + H2O <=> di-trans,poly-cis-Undecaprenyl phosphate + Orthophosphate (R05627, EC 3.6.1.27). Catalysed by undecaprenyl-diphosphatase: Olsu_1494.
D-Alanine + (DAG)1 (Glc)2 (GlcNAc)1 (Gro)2 (*)1 (P)2 => (Ala)1 (DAG)1 (Glc)2 (GlcNAc)1 (Gro)2 (*)1 (P)2. ATP + D-Alanine + G13185 <=> AMP + Diphosphate + G13186 (R12812, EC 6.1.1.13). Catalysed by D-alanine--poly(phosphoribitol) ligase subunit 1: Olsu_1215; membrane protein involved in D-alanine export: Olsu_1216; D-alanine transfer protein: Olsu_1218; D-alanine--poly(phosphoribitol) ligase subunit 2: Olsu_1217.
D-Alanine + (DAG)1 (Gal)2 (Glc)1 (Gro)2 (*)1 (P)2 => (Ala)1 (DAG)1 (Gal)2 (Glc)1 (Gro)2 (*)1 (P)2. ATP + D-Alanine + G13192 <=> AMP + Diphosphate + G13193 (R12904, EC 6.1.1.13). Catalysed by D-alanine--poly(phosphoribitol) ligase subunit 1: Olsu_1215; membrane protein involved in D-alanine export: Olsu_1216; D-alanine transfer protein: Olsu_1218; D-alanine--poly(phosphoribitol) ligase subunit 2: Olsu_1217.
UDP-N-acetyl-D-glucosamine + di-trans,poly-cis-Undecaprenyl phosphate => N-Acetyl-alpha-D-glucosaminyl-diphospho-ditrans,octacis-undecaprenol. UDP-N-acetyl-D-glucosamine + di-trans,poly-cis-Undecaprenyl phosphate <=> N-Acetyl-alpha-D-glucosaminyl-diphospho-ditrans,octacis-undecaprenol + UMP (R12859, EC 2.7.8.33). Catalysed by UDP-GlcNAc:undecaprenyl-phosphate/decaprenyl-phosphate GlcNAc-1-phosphate transferase: Olsu_0744.
D-Alanine + alpha-Glycosylated WTA => (Ala)1 (Glc)1 (GlcNAc)1 (Gro)2 (ManNAc)1 (*)1 (P)2 (PP-Und)1. ATP + D-Alanine + alpha-Glycosylated WTA <=> AMP + Diphosphate + G13180 (R12863, EC 6.1.1.13). Catalysed by D-alanine--poly(phosphoribitol) ligase subunit 1: Olsu_1215; membrane protein involved in D-alanine export: Olsu_1216; D-alanine transfer protein: Olsu_1218; D-alanine--poly(phosphoribitol) ligase subunit 2: Olsu_1217.
D-Alanine + beta-Glycosylated WTA => (Ala)1 (Glc)1 (GlcNAc)1 (Gro)1 (ManNAc)1 (Rib-ol)2 (*)1 (P)3 (PP-Und)1. ATP + D-Alanine + beta-Glycosylated WTA <=> AMP + Diphosphate + G13171 (R12867, EC 6.1.1.13). Catalysed by D-alanine--poly(phosphoribitol) ligase subunit 1: Olsu_1215; membrane protein involved in D-alanine export: Olsu_1216; D-alanine transfer protein: Olsu_1218; D-alanine--poly(phosphoribitol) ligase subunit 2: Olsu_1217.
D-Alanine + alpha-O-GlcNAcylated WTA => (Ala)1 (GlcNAc)2 (Gro)2 (ManNAc)1 (Rib-ol)1 (*)1 (P)3 (PP-Und)1. ATP + D-Alanine + alpha-O-GlcNAcylated WTA <=> AMP + Diphosphate + G13175 (R12871, EC 6.1.1.13). Catalysed by D-alanine--poly(phosphoribitol) ligase subunit 1: Olsu_1215; membrane protein involved in D-alanine export: Olsu_1216; D-alanine transfer protein: Olsu_1218; D-alanine--poly(phosphoribitol) ligase subunit 2: Olsu_1217.
D-Alanine + beta-O-GlcNAcylated WTA => (Ala)1 (GlcNAc)2 (Gro)2 (ManNAc)1 (Rib-ol)1 (*)1 (P)3 (PP-Und)1. ATP + D-Alanine + beta-O-GlcNAcylated WTA <=> AMP + Diphosphate + G13177 (R12873, EC 6.1.1.13). Catalysed by D-alanine--poly(phosphoribitol) ligase subunit 1: Olsu_1215; membrane protein involved in D-alanine export: Olsu_1216; D-alanine transfer protein: Olsu_1218; D-alanine--poly(phosphoribitol) ligase subunit 2: Olsu_1217.
D-Alanine + (GlcNAc)2 (Gro)2 (ManNAc)1 (Rib-ol)1 (*)1 (P)3 (PP-Und)1 => (Ala)1 (GlcNAc)2 (Gro)2 (ManNAc)1 (Rib-ol)1 (*)1 (P)3 (PP-Und)1. ATP + D-Alanine + G13178 <=> AMP + Diphosphate + G13179 (R12875, EC 6.1.1.13). Catalysed by D-alanine--poly(phosphoribitol) ligase subunit 1: Olsu_1215; membrane protein involved in D-alanine export: Olsu_1216; D-alanine transfer protein: Olsu_1218; D-alanine--poly(phosphoribitol) ligase subunit 2: Olsu_1217.

[Other genes on the map]
Olsu_0200: cell envelope-related transcriptional attenuator [K01005; EC 2.7.8.-]
Olsu_0199: cell envelope-related transcriptional attenuator [K01005; EC 2.7.8.-]

Name of this pathway: Teichoic acid biosynthesis - Olsenella uli
KEGG pathway ols00552
Class: Metabolism > Glycan biosynthesis and metabolism
